Lactucaxanthin biosynthesis

Organism: Prunus persica
Source: Plant Reactome R-PPE-1119492; GO: xanthophyll biosynthetic process (GO:0016123)

Inferred computationally, by protein orthology, from the curated rice pathway; names of forms and residue numbers follow that pathway's proteins.

Parent pathway: Secondary metabolism

Steps in order:

1. epsilon-ring hydroxylase
Inputs: epsilon-carotene + O2 + hydrogen donor
Outputs: epsilon,epsilon-carotene-3-diol + H2O + hydrogen acceptor
Compartment: cytosol
Catalyst: LOC18771385
Next: step 2

2. epsilon-ring hydroxylase
Inputs: epsilon,epsilon-carotene-3-diol + O2 + hydrogen donor
Outputs: lactucaxanthin + H2O + hydrogen acceptor
Compartment: cytosol
Catalyst: LOC18771385

Members (1): LOC18771385